Chloroalkane and chloroalkene degradation - Rhizobium rhizogenes K84
KEGG pathway ara00625
Organism: Rhizobium rhizogenes K84 (Prokaryotes > Bacteria > Alphaproteobacteria > Rhizobium)
Genes are placed on KEGG's reference pathway by orthology. The organism may not use every step.
Class: Metabolism > Xenobiotics biodegradation and metabolism

[Reactions]
Formaldehyde => Formate. Formaldehyde + NAD+ + H2O <=> Formate + NADH + H+ (R00604, EC 1.2.1.46). Catalysed by glutathione-independent formaldehyde dehydrogenase: Arad_8050.
1,2-Dichloroethane => 2-Chloroethanol. 1,2-Dichloroethane + H2O <=> 2-Chloroethanol + Hydrochloric acid (R05284, EC 3.8.1.5). Catalysed by haloalkane dehalogenase: Arad_14216.
Chloroacetaldehyde => Chloroacetic acid. Chloroacetaldehyde + NAD+ + H2O <=> Chloroacetic acid + NADH + H+ (R05286, EC 1.2.1.3). Catalysed by aldehyde dehydrogenase (NAD+): Arad_12216, Arad_4484, Arad_8238, Arad_9168.
Chloroacetic acid => Glycolate. Chloroacetic acid + H2O <=> Glycolate + Hydrochloric acid (R05287, EC 3.8.1.2). Catalysed by 2-haloacid dehalogenase: dehII (Arad_9176).
trans-1,3-Dichloropropene => trans-3-Chloro-2-propene-1-ol. trans-1,3-Dichloropropene + H2O <=> trans-3-Chloro-2-propene-1-ol + Hydrochloric acid (R05367, EC 3.8.1.5). Catalysed by haloalkane dehalogenase: Arad_14216.
trans-3-Chloro-2-propene-1-ol => trans-3-Chloroallyl aldehyde. trans-3-Chloro-2-propene-1-ol + NAD+ <=> trans-3-Chloroallyl aldehyde + NADH + H+ (R05233, EC 1.1.1.1). Catalysed by alcohol dehydrogenase: Arad_1406; S-(hydroxymethyl)glutathione dehydrogenase / alcohol dehydrogenase: Arad_2510; alcohol dehydrogenase, propanol-preferring: adhA2 (Arad_7565).
trans-3-Chloroallyl aldehyde => trans-3-Chloroacrylic acid. trans-3-Chloroallyl aldehyde + H2O <=> trans-3-Chloroacrylic acid + 2 H+ (R05237, EC 1.2.1.3). Catalysed by aldehyde dehydrogenase (NAD+): Arad_12216, Arad_4484, Arad_8238, Arad_9168.
cis-1,3-Dichloropropene => cis-3-Chloro-2-propene-1-ol. cis-1,3-Dichloropropene + H2O <=> cis-3-Chloro-2-propene-1-ol + Hydrochloric acid (R05368, EC 3.8.1.5). Catalysed by haloalkane dehalogenase: Arad_14216.
cis-3-Chloro-2-propene-1-ol => cis-3-Chloroallyl aldehyde. cis-3-Chloro-2-propene-1-ol + NAD+ <=> cis-3-Chloroallyl aldehyde + NADH + H+ (R05234, EC 1.1.1.1). Catalysed by alcohol dehydrogenase: Arad_1406; S-(hydroxymethyl)glutathione dehydrogenase / alcohol dehydrogenase: Arad_2510; alcohol dehydrogenase, propanol-preferring: adhA2.
cis-3-Chloroallyl aldehyde => cis-3-Chloroacrylic acid. cis-3-Chloroallyl aldehyde + H2O <=> cis-3-Chloroacrylic acid + 2 H+ (R05238, EC 1.2.1.3). Catalysed by aldehyde dehydrogenase (NAD+): Arad_12216, Arad_4484, Arad_8238, Arad_9168.

[Other genes on the map]
Arad_1279: hydrolase protein
Arad_2774: alcohol dehydrogenase protein
dehII (Arad_4272): haloacid dehalogenase, type II
